Type II secretion/Type IV pili in Bizionia M204

Genome GCF_023205095.1 (Bacteroidota); 1 of 27 orthologous groups present.

- PilF, Type IV pilus assembly pilotin PilF, contains TPR repeats (COG3063): GMA17_RS03210 (WP_248399074.1, 995 aa), GMA17_RS11205 (WP_248396148.1, 377 aa)
Not found in this genome: EpsS (COG6003), FimT (COG4970), GspC (COG3031), GspD (COG1450), GspE (COG2804), GspF (COG1459), GspL (COG4972), GspM (COG3166), GspN (COG6001), GspO (COG1989), GspO (COG2165), GspS (COG6002), ComE (COG4796), PulJ (COG4795), PilO (COG3167), FimV (COG3170), PilA (COG4969), PilE (COG4968), PilJ (COG6004), PilT (COG2805), PilV (COG4967), PilW (COG4966), PilX (COG4726), PilY1 (COG3419), PilX2 (COG6006), PilY2 (COG6005)
